Organism: Clavibacter phaseoli. Proteins placed by automatic annotation (unreviewed entries).

Other members. Genes: ITJ42_13085 (A0A8I0SCJ6)

Pathway: mycobactin biosynthesis (siderophore biosynthesis) in Clavibacter phaseoli.
